Fatty acids biosynthesis in Larkinella insperata LMG22510

Genome GCF_026248825.1 (Bacteroidota); 15 of 15 orthologous groups present.

- AccA, Acetyl-CoA carboxylase alpha subunit (COG0825; EC 6.4.1.2): OQ371_RS24645 (WP_265991114.1, 317 aa)
- AccB, Biotin carboxyl carrier protein (COG0511): OQ371_RS07065 (WP_265993091.1, 159 aa)
- AccC, Biotin carboxylase (COG0439; EC 6.3.4.14): OQ371_RS06595 (WP_265993000.1, 403 aa)
- AccD, Acetyl-CoA carboxylase beta subunit (COG0777; EC 6.4.1.2): OQ371_RS07105 (WP_265993099.1, 280 aa)
- FabD, Malonyl CoA-acyl carrier protein transacylase (COG0331; EC 2.3.1.39): OQ371_RS09420 (WP_265993516.1, 304 aa)
- FabH, 3-oxoacyl-[acyl-carrier-protein] synthase III (COG0332; EC 2.3.1.41;EC 2.3.1.180): OQ371_RS07055 (WP_265993089.1, 328 aa), OQ371_RS10050 (WP_265994297.1, 314 aa), OQ371_RS10415 (WP_265993699.1, 367 aa), OQ371_RS17030 (WP_265989382.1, 333 aa)
- FabG, 3-oxoacyl-[acyl-carrier-protein] reductase (COG1028; EC 1.1.1.100): OQ371_RS00015 (WP_265991491.1, 253 aa), OQ371_RS00695 (WP_265991684.1, 264 aa), OQ371_RS01020 (WP_265991773.1, 260 aa), OQ371_RS01085 (WP_265991786.1, 257 aa), OQ371_RS01280 (WP_265991847.1, 297 aa), OQ371_RS01295 (WP_265991852.1, 294 aa), OQ371_RS01665 (WP_265991946.1, 258 aa), OQ371_RS04340 (WP_310586609.1, 257 aa), OQ371_RS05660 (WP_265992814.1, 258 aa), OQ371_RS08900 (WP_265993416.1, 262 aa), OQ371_RS09405 (WP_265993514.1, 248 aa), OQ371_RS10485 (WP_265993713.1, 253 aa), OQ371_RS11125 (WP_265993838.1, 259 aa), OQ371_RS11205 (WP_265993853.1, 294 aa), OQ371_RS13605 (WP_265988499.1, 711 aa), OQ371_RS13910 (WP_265988590.1, 236 aa), OQ371_RS15165 (WP_265988927.1, 261 aa), OQ371_RS15175 (WP_265988930.1, 253 aa), OQ371_RS15335 (WP_265988964.1, 286 aa), OQ371_RS15340 (WP_265988965.1, 284 aa), OQ371_RS15470 (WP_265988990.1, 239 aa), OQ371_RS16060 (WP_265989139.1, 255 aa), OQ371_RS16110 (WP_265989151.1, 263 aa), OQ371_RS16300 (WP_265989201.1, 265 aa), OQ371_RS18330 (WP_265989675.1, 263 aa), OQ371_RS18440 (WP_265989701.1, 258 aa), OQ371_RS18995 (WP_265989833.1, 255 aa), OQ371_RS20840 (WP_265990267.1, 256 aa), OQ371_RS21810 (WP_265990445.1, 250 aa), OQ371_RS21990 (WP_265990480.1, 291 aa), OQ371_RS23170 (WP_265990711.1, 248 aa), OQ371_RS25255 (WP_265991238.1, 258 aa)
- FabA, 3-hydroxymyristoyl/3-hydroxydecanoyl-[acyl carrier protein] dehydratase (COG0764; EC 4.2.1.59): OQ371_RS16835 (WP_265989345.1, 464 aa)
- FabI, Enoyl-[acyl-carrier-protein] reductase (COG0623; EC 1.3.1.9): OQ371_RS06405 (WP_265992954.1, 278 aa)
- FabB, 3-oxoacyl-[acyl-carrier-protein] synthase (COG0304; EC 2.3.1.41): OQ371_RS03215 (WP_265992328.1, 414 aa), OQ371_RS03965 (WP_265992488.1, 413 aa), OQ371_RS04585 (WP_265992604.1, 417 aa)
- PaaJ, Acetyl-CoA acetyltransferase (COG0183; EC 2.3.1.9): OQ371_RS08125 (WP_265993288.1, 391 aa), OQ371_RS09215 (WP_265993478.1, 402 aa), OQ371_RS25695 (WP_265994361.1, 391 aa)
- FadB, 3-hydroxyacyl-CoA dehydrogenase (COG1250; EC 1.1.1.35): OQ371_RS03835 (WP_265992462.1, 342 aa), OQ371_RS08140 (WP_265993291.1, 817 aa), OQ371_RS09220 (WP_265993479.1, 720 aa), OQ371_RS18395 (WP_265989688.1, 325 aa), OQ371_RS18405 (WP_265989690.1, 335 aa)
- CaiD, Enoyl-CoA hydratase/carnithine racemase (COG1024; EC 4.2.1.17;EC 4.2.1.149): OQ371_RS01575 (WP_265991925.1, 264 aa), OQ371_RS07090 (WP_265993096.1, 272 aa), OQ371_RS08140 (WP_265993291.1, 817 aa), OQ371_RS09220 (WP_265993479.1, 720 aa)
- CaiA, Acyl-CoA dehydrogenase (COG1960; EC 1.3.99.-): OQ371_RS00410 (WP_265991597.1, 384 aa), OQ371_RS06980 (WP_310586621.1, 389 aa), OQ371_RS08115 (WP_265993286.1, 607 aa), OQ371_RS19940 (WP_265990086.1, 393 aa)
- AcpP, Acyl carrier protein (COG0236): OQ371_RS02740 (WP_265992226.1, 2224 aa), OQ371_RS02745 (WP_265992228.1, 1750 aa), OQ371_RS04580 (WP_038121612.1, 78 aa), OQ371_RS09680 (WP_265993566.1, 79 aa)
